Cell cycle organisation > mitosis and meiosis > meiotic recombination > meiotic double strand break processing > regulatory protein for RAD50 nuclear import (PHS1)
Brassica napus, MapMan bin assignment (PLAZA 5.0)

Identifier: 13.3.5.3.2
Parent bin: Cell cycle organisation > mitosis and meiosis > meiotic recombination > meiotic double strand break processing

Genes assigned to this bin (2):
- A09p64570
- C08p48610
